# Vitamin B6 metabolism - Virgibacillus natechei
KEGG pathway vnt00750
Organism: Virgibacillus natechei (Prokaryotes > Bacteria > Bacilli > Virgibacillus)
Derived from the reference map by orthology, which does not show that the pathway is active here.
Only part of this genome's gene assignments is listed here.
Class: Metabolism > Metabolism of cofactors and vitamins

## Reactions
  2-Oxo-3-hydroxy-4-phosphobutanoate <=> O-Phospho-4-hydroxy-L-threonine. O-Phospho-4-hydroxy-L-threonine + 2-Oxoglutarate <=> 2-Oxo-3-hydroxy-4-phosphobutanoate + L-Glutamate (R05085, EC 2.6.1.52). Catalysed by phosphoserine aminotransferase: serC (OLD84_18660).
  D-Ribose 5-phosphate + D-Glyceraldehyde 3-phosphate + L-Glutamine => Pyridoxal phosphate. D-Ribose 5-phosphate + D-Glyceraldehyde 3-phosphate + L-Glutamine <=> Pyridoxal phosphate + L-Glutamate + 3 H2O + Orthophosphate (R10089, EC 4.3.3.6). Catalysed by pyridoxal 5'-phosphate synthase pdxS subunit: pdxS (OLD84_00065); pyridoxal 5'-phosphate synthase pdxT subunit: pdxT (OLD84_00070).
  O-Phospho-4-hydroxy-L-threonine => 4-Hydroxy-L-threonine. O-Phospho-4-hydroxy-L-threonine + H2O <=> 4-Hydroxy-L-threonine + Orthophosphate (R05086, EC 4.2.3.1). Catalysed by threonine synthase: thrC (OLD84_02960).
  Pyridoxal => Pyridoxal phosphate. ATP + Pyridoxal <=> ADP + Pyridoxal phosphate (R00174, EC 2.7.1.35). Catalysed by pyridoxine kinase: thiD (OLD84_03950).
  Pyridoxine => Pyridoxine phosphate. ATP + Pyridoxine <=> ADP + Pyridoxine phosphate (R01909, EC 2.7.1.35). Catalysed by pyridoxine kinase: thiD.
  Pyridoxamine => Pyridoxamine phosphate. ATP + Pyridoxamine <=> ADP + Pyridoxamine phosphate (R02493, EC 2.7.1.35). Catalysed by pyridoxine kinase: thiD.

## Modules complete in this genome
  Pyridoxal phosphate biosynthesis, R5P + glyceraldehyde-3P + glutamine => pyridoxal-P (M00916)
